UMP biosynthesis via salvage pathway in Rhodamnia argentea

Class: Pyrimidine metabolism. Proteins placed by automatic annotation (unreviewed entries).

Sub-pathway: UMP from uridine
Step 1 of 1: uridine/cytidine kinase (EC 2.7.1.48). Genes: LOC115741262 (A0A8B8P7W3), LOC115749993 (A0A8B8Q788), LOC115754141 (A0A8B8QRQ0)
  uridine + ATP = UMP + ADP + H(+) [RHEA:16825]
  cytidine + ATP = CMP + ADP + H(+) [RHEA:24674]
Step 1 of 1: uridine/cytidine kinase (EC 2.7.1.48). Genes: LOC115751055 (A0A8B8QBS7)
  cytidine + ATP = CMP + ADP + H(+) [RHEA:24674]
  uridine + ATP = UMP + ADP + H(+) [RHEA:16825]

Not placed at a step:
Other members. Genes: LOC115741983 (A0A8B8PD06)
